Organism: Quercus suber
Source: CorkoakCyc enzyme list, placed on PMN pathways by enzyme name (computationally predicted pathway/genome database)

Steps:
1. L-phenylalanine => trans-cinnamate + ammonium (EC 4.3.1.25, 4.3.1.24)
   enzyme: phenylalanine ammonia-lyase, encoded by LOC112018787, LOC112023117, LOC112023493, LOC112025299, LOC112009271, LOC112011429
2. H+ + trans-cinnamate + dioxygen + NADPH => H2O + NADP+ + 4-coumarate (EC 1.14.13.11)
   enzyme: cinnamate 4-hydroxylase, encoded by LOC112004043, LOC112005113, LOC111996133, LOC112039883, LOC112016165

Genes (11): LOC112018787, LOC112023117, LOC112023493, LOC112025299, LOC112009271, LOC112011429, LOC112004043, LOC112005113, LOC111996133, LOC112039883, LOC112016165

The pathway described above is: phenylpropanoid biosynthesis, initial reactions

Identifier: PWY1F-467
Pathway class: Cinnamate Biosynthesis
Part of: superpathway of scopolin and esculin biosynthesis
Linked pathways: 4-coumarate -> free phenylpropanoid acid biosynthesis -> phenylpropanoid biosynthesis -> flavonoid biosynthesis
Evidence in the reference record: experimental
References: PMID 15276452, 9449848, 9235908

Summary (from the reference record of this pathway):
The enzyme catalyzing the reaction from phenylalanin to trans-cinnamate, i.e. phenylalanine ammonia-lyase (PAL) has been characterized in Arabidopsis thaliana [PMID 15276452]. The next step is catalyzed by a cytochrome P450 dependent monooxygenase, i.e. cinnamate-4-hydroxylase that has been found together with its corresponding reductase in Arabidopsis. Its molecular function has been confirmed as recombinant proteins in yeast [PMID 9449848] [PMID 9235908]. Coumarate is a branching compound that gives rise to a variety of secondary compounds such as flavonoids, stilbenes and lignin.
